Clusters of the STRING functional association network
Organism: Capsicum annuum

Mixed, incl. DDE transposase sub-family, and FERM/acyl-CoA-binding protein superfamily: T459_22166, T459_16877, T459_13371, T459_04870, T459_04871
Dynein complex, and Trichome birefringence-like family: T459_32723, T459_03419, T459_05108, T459_10923, T459_05760, T459_20684, T459_29715, T459_27621, T459_25201, T459_24139, T459_21964, T459_18686, T459_20641, T459_17745, T459_18551, T459_10147, T459_10215, T459_06888, T459_03002, T459_03420
Dynein complex, and Spindle localization: T459_32723, T459_03419, T459_10923, T459_20684, T459_27621, T459_24139, T459_21964, T459_20641, T459_17745, T459_18551, T459_10147, T459_10215, T459_06888, T459_03002, T459_03420
Dynein light chain, type 1/2: T459_03419, T459_10923, T459_20684, T459_27621, T459_24139, T459_21964, T459_20641, T459_17745, T459_10215, T459_03002
Dynein light chain, type 1/2: T459_03419, T459_20684, T459_24139, T459_20641, T459_17745
EF-hand, calcium binding motif, and Smooth Muscle Contraction: T459_31988, T459_25401, T459_28481, T459_12229, T459_01450, T459_17578, T459_06999, T459_07144, T459_09189, T459_09792, T459_10296, T459_14468, T459_01209, T459_34924, T459_34837, T459_34762, T459_34724, T459_34143, T459_32708, T459_27361, T459_28467, T459_24637, T459_26309, T459_26529, T459_22495, T459_22480, T459_19112, T459_13600, T459_11064, T459_12227, T459_13542, T459_07315, T459_07358, T459_08338
EF-hand, calcium binding motif, and Smooth Muscle Contraction: T459_31988, T459_25401, T459_28481, T459_12229, T459_17578, T459_06999, T459_07144, T459_09189, T459_10296, T459_14468, T459_01209, T459_34837, T459_34724, T459_34143, T459_32708, T459_27361, T459_24637, T459_26309, T459_26529, T459_22495, T459_22480, T459_19112, T459_13600, T459_11064, T459_12227, T459_13542, T459_07358, T459_08338
EF-hand, calcium binding motif, and FKBP-type peptidyl-prolyl cis-trans isomerase domain: T459_31988, T459_25401, T459_28481, T459_12229, T459_06999, T459_07144, T459_09189, T459_10296, T459_32708, T459_27361, T459_26309, T459_26529, T459_19112, T459_13600, T459_11064, T459_12227, T459_13542
EF-hand, calcium binding motif, and FKBP-type peptidyl-prolyl cis-trans isomerase domain: T459_31988, T459_12229, T459_06999, T459_07144, T459_10296, T459_27361, T459_26309, T459_19112, T459_13600, T459_13542
FKBP-type peptidyl-prolyl cis-trans isomerase domain, and EF-hand, calcium binding motif: T459_31988, T459_06999, T459_10296, T459_19112, T459_13542
Mixed, incl. Smooth Muscle Contraction, and Regulation of nitric oxide metabolic process: T459_17578, T459_14468, T459_01209, T459_34837, T459_34724, T459_24637, T459_22495, T459_22480, T459_07358, T459_08338
Smooth Muscle Contraction, and Regulation of nitric oxide metabolic process: T459_17578, T459_01209, T459_22495, T459_22480, T459_08338
Mixed, incl. GTP binding protein, second domain, and ABC-transporter extension domain: T459_30732, T459_34482, T459_00060, T459_30299, T459_30390, T459_30389, T459_26707, T459_26706, T459_22819, T459_13708, T459_14817, T459_14818, T459_08188
Calcineurin B-like, and NAF domain: T459_24645, T459_30663, T459_00922, T459_00744, T459_17685, T459_16980, T459_20948, T459_31423, T459_24667, T459_24156, T459_24512, T459_24561, T459_20490, T459_16008, T459_16521, T459_14199, T459_14710, T459_14827, T459_15102, T459_15245, T459_08611, T459_04390, T459_05350, T459_02168, T459_03940, T459_04044, T459_09918
Mixed, incl. GTP binding protein, second domain, and Response to amino acid starvation: T459_30732, T459_34482, T459_00060, T459_30299, T459_30390, T459_30389, T459_22819
Mixed, incl. Calcineurin B-like, and Potassium channel KAT/AKT: T459_30663, T459_00922, T459_00744, T459_16980, T459_31423, T459_24667, T459_24156, T459_24561, T459_20490, T459_16008, T459_14199, T459_14827, T459_15245, T459_04390, T459_02168, T459_03940, T459_04044
Calcineurin B-like, and KHA, dimerisation domain of potassium ion channel: T459_00744, T459_16980, T459_24156, T459_24561, T459_20490, T459_16008, T459_14827, T459_04390, T459_02168, T459_04044
Calcineurin B-like, and NAF domain: T459_16980, T459_24561, T459_16008, T459_04390, T459_04044
Calcineurin B-like, and NAF domain: T459_17685, T459_20948, T459_24512, T459_15102, T459_08611, T459_09918
Nickel cation binding: T459_30238, T459_09243, T459_09332, T459_05177, T459_00666
Mixed, incl. 14-3-3 domain, and Protein DA1: T459_22000, T459_24835, T459_29493, T459_29344, T459_26394, T459_11659, T459_29395, T459_15367, T459_00301, T459_20329, T459_04197, T459_14852, T459_08735, T459_10523, T459_11022, T459_12030, T459_12362, T459_14869, T459_20630, T459_19123, T459_35220, T459_35086, T459_32030, T459_32031, T459_29106, T459_29370, T459_29468, T459_29471, T459_29490, T459_30557, T459_31102, T459_31103, T459_27175, T459_27351, T459_27353, T459_23972, T459_21334, T459_20012, T459_17617, T459_18141, T459_15185, T459_12753, T459_13177, T459_08646, T459_09144, T459_09692, T459_10521, T459_10502, T459_10970, T459_10973, T459_05915, T459_05913, T459_06642, T459_00308, T459_00306, T459_01151, T459_02215, T459_03757
Mixed, incl. 14-3-3 domain, and Domain Homologous to E6-AP Carboxyl Terminus with: T459_22000, T459_24835, T459_29493, T459_29344, T459_26394, T459_11659, T459_29395, T459_15367, T459_20329, T459_04197, T459_12030, T459_14869, T459_35220, T459_35086, T459_29106, T459_29370, T459_29468, T459_29490, T459_30557, T459_31102, T459_31103, T459_27175, T459_21334, T459_12753, T459_08646, T459_09144, T459_09692, T459_10970, T459_10973, T459_00306, T459_01151, T459_02215, T459_03757
Mixed, incl. 14-3-3 domain, and Domain Homologous to E6-AP Carboxyl Terminus with: T459_24835, T459_29493, T459_29344, T459_26394, T459_11659, T459_29395, T459_20329, T459_04197, T459_35220, T459_35086, T459_29106, T459_29370, T459_29468, T459_29490, T459_30557, T459_31102, T459_31103, T459_27175, T459_21334, T459_12753, T459_08646, T459_09144, T459_09692, T459_10970, T459_10973, T459_00306, T459_02215
14-3-3 domain, and Phosphatidylethanolamine binding: T459_29493, T459_11659, T459_29395, T459_04197, T459_35220, T459_35086, T459_29370, T459_29468, T459_29490, T459_30557, T459_31102, T459_31103, T459_27175, T459_21334, T459_09144, T459_00306, T459_02215
14-3-3 domain, and Domain Homologous to E6-AP Carboxyl Terminus with: T459_11659, T459_35220, T459_29468, T459_31102, T459_31103, T459_27175, T459_21334, T459_09144, T459_00306, T459_02215
14-3-3 homologues, and Domain Homologous to E6-AP Carboxyl Terminus with: T459_31103, T459_27175, T459_21334, T459_09144, T459_00306
Phosphatidylethanolamine binding, and 14-3-3 protein, conserved site: T459_29493, T459_29395, T459_04197, T459_29490, T459_30557
14-3-3 homologues, and Response to jasmonic acid: T459_29344, T459_20329, T459_12753, T459_09692, T459_10970, T459_10973
Mixed, incl. Protein DA1, and Cell-matrix adhesion: T459_00301, T459_14852, T459_08735, T459_10523, T459_11022, T459_12362, T459_20630, T459_19123, T459_32030, T459_32031, T459_29471, T459_27351, T459_27353, T459_23972, T459_20012, T459_17617, T459_18141, T459_15185, T459_13177, T459_10521, T459_10502, T459_05915, T459_05913, T459_06642, T459_00308
Protein DA1, and Cell-matrix adhesion: T459_00301, T459_14852, T459_08735, T459_10523, T459_11022, T459_20630, T459_19123, T459_32030, T459_32031, T459_29471, T459_27351, T459_15185, T459_13177, T459_10521, T459_10502, T459_05915, T459_05913, T459_06642, T459_00308
Protein DA1, and Cell-matrix adhesion: T459_14852, T459_08735, T459_11022, T459_20630, T459_32030, T459_32031, T459_27351, T459_15185, T459_13177, T459_10502, T459_05915, T459_05913, T459_06642
Protein DA1, and Cell-matrix adhesion: T459_11022, T459_32030, T459_32031, T459_05915, T459_05913, T459_06642
Mixed, incl. phosphatidylinositol-3,4,5-trisphosphate binding, and GROWING PLUS-END TRACKING 1/2: T459_12362, T459_27353, T459_23972, T459_20012, T459_17617, T459_18141
Mixed, incl. Kinesin motor domain, and Formin Homology 2 Domain: T459_28477, T459_21364, T459_11821, T459_04552, T459_05521
Mixed, incl. Heat shock factor, and Tyrosine-protein kinase, catalytic domain: T459_31445, T459_19078, T459_05635, T459_10283, T459_24555
Mostly uncharacterized, incl. Cortical actin cytoskeleton, and Formin, FH2 domain: T459_27451, T459_35805, T459_21016, T459_35751, T459_35219, T459_34862, T459_34096, T459_33790, T459_32936, T459_29666, T459_30274, T459_27164, T459_27392, T459_27518, T459_27721, T459_27849, T459_18821, T459_18869, T459_16564, T459_17463, T459_17678, T459_17677, T459_07721, T459_07746, T459_08430, T459_08955, T459_10401, T459_10930, T459_04081, T459_05702, T459_05839, T459_05866, T459_00584, T459_01021, T459_01022, T459_01368, T459_01760, T459_03879
Mostly uncharacterized, incl. Cortical actin cytoskeleton, and Formin, FH2 domain: T459_35805, T459_21016, T459_35751, T459_35219, T459_34862, T459_34096, T459_33790, T459_32936, T459_29666, T459_30274, T459_27392, T459_27518, T459_27849, T459_18821, T459_18869, T459_16564, T459_17463, T459_17678, T459_17677, T459_07721, T459_08430, T459_08955, T459_10401, T459_10930, T459_04081, T459_05702, T459_05866, T459_00584, T459_01021, T459_01022, T459_01760
Mixed, incl. Cortical actin cytoskeleton, and Formin, FH2 domain: T459_35805, T459_21016, T459_35751, T459_35219, T459_34862, T459_33790, T459_32936, T459_29666, T459_30274, T459_27392, T459_27518, T459_27849, T459_18869, T459_16564, T459_17463, T459_17678, T459_17677, T459_08430, T459_08955, T459_10401, T459_10930, T459_05702, T459_00584, T459_01021, T459_01022, T459_01760
Mixed, incl. Cortical actin cytoskeleton, and Formin, FH2 domain: T459_35805, T459_35751, T459_34862, T459_33790, T459_27392, T459_27518, T459_27849, T459_18869, T459_16564, T459_17463, T459_17678, T459_17677, T459_08430, T459_08955, T459_10401, T459_10930, T459_05702, T459_00584, T459_01021, T459_01022, T459_01760
Mixed, incl. Cortical actin cytoskeleton, and Formin, FH2 domain: T459_35805, T459_35751, T459_34862, T459_27392, T459_27518, T459_27849, T459_18869, T459_17463, T459_17678, T459_17677, T459_08430, T459_10401, T459_10930, T459_00584, T459_01021, T459_01022
